L-phenylalanine biosynthesis in Gordonibacter pamelaeae

Class: Amino-acid biosynthesis. Proteins placed by automatic annotation (unreviewed entries).

Sub-pathway: phenylpyruvate from prephenate
Step 1 of 1: prephenate dehydratase (EC 4.2.1.51). Genes: C1877_03045 (A0A369M364)
  prephenate + H(+) = 3-phenylpyruvate + CO2 + H2O [RHEA:21648]
